Protoheme biosynthesis in Microvirga flocculans

Class: Porphyrin-containing compound metabolism. Proteins placed by automatic annotation (unreviewed entries).

Sub-pathway: protoheme from protoporphyrin-IX
Step 1 of 1: protoporphyrin ferrochelatase (EC 4.98.1.1); coproporphyrin ferrochelatase (EC 4.99.1.9). Genes: hemH (GGR34_002710, A0A7W6IGG7)
  heme b + 2 H(+) = protoporphyrin IX + Fe(2+) [RHEA:22584]
  Fe-coproporphyrin III + 2 H(+) = coproporphyrin III + Fe(2+) [RHEA:49572]
